Regulon: Sobic.001G056700 targets
Species: Sorghum bicolor
Database: PlantRegMap
Method: promoter motif matches that lie in conserved elements or pass the FunTFBS conservation filter

Targets with a functional binding site (FunTFBS) (30):
Sobic.001G071250, Sobic.001G102350, Sobic.001G318432, Sobic.001G354700, Sobic.001G408200, Sobic.001G523000, Sobic.001G529400, Sobic.002G228500, Sobic.002G330000, Sobic.003G176900, Sobic.003G206800, Sobic.003G424500, Sobic.004G063100, Sobic.004G116050, Sobic.004G233900, Sobic.004G337600, Sobic.006G058800, Sobic.006G064800, Sobic.007G028900, Sobic.007G116150, Sobic.007G203200, Sobic.008G049200, Sobic.008G104100, Sobic.008G104200, Sobic.008G172700,
Sobic.009G020000, Sobic.009G034600, Sobic.009G120100, Sobic.009G234300, Sobic.010G060600

Targets with a motif in a conserved element (233):
Sobic.001G012400, Sobic.001G020600, Sobic.001G033000, Sobic.001G033100, Sobic.001G044400, Sobic.001G079000, Sobic.001G082700, Sobic.001G082900, Sobic.001G083900, Sobic.001G093300, Sobic.001G110000, Sobic.001G113900, Sobic.001G118100, Sobic.001G118900, Sobic.001G128600, Sobic.001G144400, Sobic.001G150800, Sobic.001G151500, Sobic.001G169900, Sobic.001G179680, Sobic.001G193000, Sobic.001G197000, Sobic.001G227800, Sobic.001G234300, Sobic.001G248700,
Sobic.001G294400, Sobic.001G307000, Sobic.001G313200, Sobic.001G333200, Sobic.001G346500, Sobic.001G382100, Sobic.001G388800, Sobic.001G418100, Sobic.001G421100, Sobic.001G421500, Sobic.001G426200, Sobic.001G426500, Sobic.001G431600, Sobic.001G433000, Sobic.001G452500, Sobic.001G454100, Sobic.001G471200, Sobic.001G485400, Sobic.001G488200, Sobic.001G517800, Sobic.001G528300, Sobic.001G533700, Sobic.001G541500, Sobic.002G033900, Sobic.002G036200,
Sobic.002G113900, Sobic.002G134250, Sobic.002G143700, Sobic.002G157800, Sobic.002G180000, Sobic.002G183900, Sobic.002G187700, Sobic.002G194500, Sobic.002G198100, Sobic.002G219400, Sobic.002G268100, Sobic.002G269900, Sobic.002G330300, Sobic.002G339000, Sobic.002G369400, Sobic.002G370500, Sobic.002G383300, Sobic.002G403400, Sobic.002G405400, Sobic.003G004500, Sobic.003G016500, Sobic.003G026700, Sobic.003G026900, Sobic.003G041900, Sobic.003G094100,
Sobic.003G118700, Sobic.003G127600, Sobic.003G157300, Sobic.003G200501, Sobic.003G218600, Sobic.003G249600, Sobic.003G265400, Sobic.003G265800, Sobic.003G278500, Sobic.003G293900, Sobic.003G310800, Sobic.003G313400, Sobic.003G335900, Sobic.003G338600, Sobic.003G345000, Sobic.003G345200, Sobic.003G347900, Sobic.003G349100, Sobic.003G353000, Sobic.003G353100, Sobic.003G355200, Sobic.003G367100, Sobic.003G374850, Sobic.003G395200, Sobic.003G442100,
Sobic.004G005000, Sobic.004G024600, Sobic.004G028500, Sobic.004G028800, Sobic.004G035100, Sobic.004G037100, Sobic.004G041500, Sobic.004G062500, Sobic.004G063200, Sobic.004G097200, Sobic.004G128900, Sobic.004G154800, Sobic.004G172700, Sobic.004G193350, Sobic.004G193400, Sobic.004G203600, Sobic.004G234200, Sobic.004G247600, Sobic.004G247650, Sobic.004G268600, Sobic.004G269500, Sobic.004G275000, Sobic.004G275900, Sobic.004G285700, Sobic.004G339300,
Sobic.005G018800, Sobic.005G041450, Sobic.005G044400, Sobic.005G101200, Sobic.005G105000, Sobic.005G107300, Sobic.005G143900, Sobic.005G156600, Sobic.005G166100, Sobic.005G166300, Sobic.005G167800, Sobic.005G169800, Sobic.005G182400, Sobic.005G184700, Sobic.005G194100, Sobic.005G210000, Sobic.006G057200, Sobic.006G095200, Sobic.006G097800, Sobic.006G101200, Sobic.006G104500, Sobic.006G119200, Sobic.006G124000, Sobic.006G124900, Sobic.006G133300,
Sobic.006G140700, Sobic.006G144800, Sobic.006G159000, Sobic.006G164000, Sobic.006G165200, Sobic.006G171400, Sobic.006G176100, Sobic.006G191800, Sobic.006G194700, Sobic.006G200000, Sobic.006G204900, Sobic.006G214300, Sobic.006G217700, Sobic.006G238000, Sobic.006G241200, Sobic.006G246900, Sobic.006G248000, Sobic.006G261300, Sobic.006G265600, Sobic.006G268200, Sobic.006G274700, Sobic.006G274800, Sobic.007G029800, Sobic.007G033800, Sobic.007G051700,
Sobic.007G123800, Sobic.007G131800, Sobic.007G132900, Sobic.007G136300, Sobic.007G149600, Sobic.007G209000, Sobic.008G023401, Sobic.008G025200, Sobic.008G042500, Sobic.008G058100, Sobic.008G114500, Sobic.008G118200, Sobic.008G125700, Sobic.008G140400, Sobic.008G146100, Sobic.008G150200, Sobic.008G155300, Sobic.008G176401, Sobic.008G187500, Sobic.009G017800, Sobic.009G024400, Sobic.009G033800, Sobic.009G046600, Sobic.009G051700, Sobic.009G063301,
Sobic.009G076550, Sobic.009G076600, Sobic.009G107400, Sobic.009G122000, Sobic.009G125100, Sobic.009G130900, Sobic.009G134000, Sobic.009G141000, Sobic.009G150800, Sobic.009G157200, Sobic.009G167500, Sobic.009G179300, Sobic.009G188000, Sobic.009G207200, Sobic.009G207300, Sobic.009G230100, Sobic.009G232266, Sobic.009G237600, Sobic.009G240000, Sobic.009G249200, Sobic.010G018400, Sobic.010G019000, Sobic.010G054600, Sobic.010G072900, Sobic.010G086500,
Sobic.010G086600, Sobic.010G122100, Sobic.010G136601, Sobic.010G147200, Sobic.010G174500, Sobic.010G194900, Sobic.010G217466, Sobic.010G224000
